Glycosaminoglycan degradation
Organism: Danio rerio. WikiPathways WP4815.
This pathway was inferred from Homo sapiens pathway WP4815.gpml (WP4815_r141835) with a 93.0% conversion rate.
Classified as: mucopolysaccharidosis type IIIB; mucopolysaccharidosis VI; mucopolysaccharidosis Ih; mucopolysaccharidosis II; mucopolysaccharidosis III; mucopolysaccharidosis IV; mucopolysaccharidosis I; classic metabolic pathway; mucopolysaccharidosis; glycosaminoglycan degradation pathway

Taken from KEGG: Glycosaminoglycan degradation - Homo sapiens (human).

Some genes such as NAGZ could not be found, these have been left on the diagram as unannotated GeneProducts.

Linked with a dotted arrow to the GeneProduct nodes are diseases caused by mutation in the respective gene.

How the pathway is wired (the order is not curated; it follows the arrows of the diagram):
1. Heparan sulfate biosynthesis -> Heparan sulfate (dashed line)
2. Heparan sulfate => (GlcA)2 (GlcN)1 (GlcNAc)1 (LIdoA)1 (S)4 (catalysed by (hpse, hpse2))
3. (GlcA)2 (GlcN)1 (GlcNAc)1 (LIdoA)1 (S)4 => (GlcA)2 (GlcN)1 (GlcNAc)1 (LIdoA)1 (S)3 (catalysed by ids)
4. (GlcA)2 (GlcN)1 (GlcNAc)1 (LIdoA)1 (S)3 => (GlcA)2 (GlcN)1 (GlcNAc)1 (S)3 (catalysed by idua)
5. (GlcA)2 (GlcN)1 (GlcNAc)1 (S)3 => (GlcA)2 (GlcN)1 (GlcNAc)1 (S)2 (catalysed by sgsh)
6. (GlcA)2 (GlcN)1 (GlcNAc)1 (S)2 => (GlcA)2 (GlcNAc)2 (S)2 (catalysed by hgsnat)
7. (GlcA)2 (GlcNAc)2 (S)2 => (GlcA)2 (GlcNAc)1 (S)2 (catalysed by naglu)
8. (GlcA)2 (GlcNAc)1 (S)2 => (GlcA)2 (GlcNAc)1 (S)1 (catalysed by GeneProduct)
9. (GlcA)2 (GlcNAc)1 (S)1 => (GlcA)1 (GlcNAc)1 (S)1 (catalysed by gusb)
10. (GlcA)1 (GlcNAc)1 (S)1 => (GlcA)1 (GlcNAc)1 (catalysed by gnsa)
11. Keratan sulfate biosynthesis -> Keratan sulfate (dashed line)
12. Keratan sulfate => (Gal)2 (GlcNAc)2 (S)3 (catalysed by GeneProduct)
13. (Gal)2 (GlcNAc)2 (S)3 => (Gal)2 (GlcNAc)2 (S)2 (catalysed by galns)
14. (Gal)2 (GlcNAc)2 (S)2 => (Gal)1 (GlcNAc)2 (S)2 (catalysed by glb1)
15. (Gal)1 (GlcNAc)2 (S)2 => (Gal)1 (GlcNAc)2 (S)1 (catalysed by gnsa)
16. (Gal)1 (GlcNAc)2 (S)2 => (Gal)1 (GlcNAc)1 (S)1 (catalysed by (hexa, hexb))
17. (Gal)1 (GlcNAc)2 (S)1 => (Gal)1 (GlcNAc)1 (S)1 (catalysed by (hexa, hexb))
18. Chondroitin sulfate biosynthesis -> Dermatan sulfate (dashed line)
19. Chondroitin sulfate biosynthesis -> Chondroitin sulfate (dashed line)
20. Dermatan sulfate => (GalNAc)2 (GlcA)1 (LIdoA)1 (S)3
21. (GalNAc)2 (GlcA)1 (LIdoA)1 (S)3 => (GalNAc)2 (GlcA)1 (LIdoA)1 (S)2 (catalysed by ids)
22. (GalNAc)2 (GlcA)1 (LIdoA)1 (S)2 => (GalNAc)2 (GlcA)1 (S)2 (catalysed by idua)
23. (GalNAc)2 (GlcA)1 (S)2 => (GalNAc)2 (GlcA)1 (S)1 (catalysed by ARSB)
24. (GalNAc)2 (GlcA)1 (S)2 => (GalNAc)1 (GlcA)1 (S)1 (catalysed by hyal4)
25. (GalNAc)2 (GlcA)1 (S)1 => (GalNAc)1 (GlcA)1 (S)1 (catalysed by hyal4)
26. Chondroitin sulfate => (GalNAc)2 (GlcA)1 (S)2
27. hyaluronan => (GlcA)2 (GlcNAc)2 (catalysed by (hyal2b, hyal4, hyal1))
28. (GlcA)2 (GlcNAc)2 => (GlcA)1 (GlcNAc)2 (catalysed by gusb)
29. (GlcA)1 (GlcNAc)2 => (GlcA)1 (GlcNAc)1 (catalysed by GeneProduct)
30. ids -> OMIM:309900 Mucopolysaccharidosis, Type II (dashed line)
31. galns -> OMIM:253000 Mucopolysaccharidosis, Type IVA (dashed line)
32. gusb -> OMIM:253220 Mucopolysaccharidosis, Type VII (dashed line)
33. idua -> OMIM:607014 Hurler Syndrome (dashed line)
34. glb1 -> OMIM:230500 Gm1-Gangliosidosis, Type I; OMIM:253010 Mucopolysaccharidosis, Type IVB (dashed line)
35. sgsh -> OMIM:252900 Mucopolysaccharidosis, Type IIIA (dashed line)
36. ARSB -> OMIM:253200 Mucopolysaccharidosis, Type VI (dashed line)
37. gnsa -> OMIM:252940 Mucopolysaccharidosis, Type IIID (dashed line)
38. naglu -> OMIM:252920 Mucopolysaccharidosis, Type IIIB (dashed line)
39. GlcAbeta is linked to GlcNAcbeta (cleaved by gusb)
40. GlcNAcbeta is linked to GlcAbeta (cleaved by GeneProduct)
41. GlcAbeta is linked to GlcNAc (cleaved by gusb)
42. OMIM:253220 Mucopolysaccharidosis, Type VII -> gusb (dashed line)
43. GlcNAcbeta is linked to S (cleaved by ARSB)
44. GlcNAcbeta is linked to GlcAbeta (cleaved by hyal4)
45. GlcAbeta is linked to GalNAc (cleaved by gusb)
46. GalNAc is linked to S (cleaved by galns)
47. S is linked to Galbeta (inhibited by galns)
48. Galbeta is linked to GalbetaGlcNAcbeta (inhibited by glb1)
49. GalbetaGlcNAcbeta is linked to S (inhibited by gnsa)
50. GalbetaGlcNAcbeta is linked to Galbeta (inhibited by (hexa, hexb))
51. Galbeta is linked to GlcNAcalpha (inhibited by glb1)
52. GlcNAcalpha is linked to S (inhibited by gnsa)
53. S is linked to IdoAbeta (inhibited by ids)
54. IdoAbeta is linked to GlcNalpha (cleaved by idua)
55. GlcNalpha is linked to GlcAbeta (cleaved by naglu)
56. GlcAbeta is linked to GlcNAcalpha (cleaved by gusb)
57. GlcNAcalpha is linked to GlcAalpha (cleaved by naglu)
58. S is linked to GlcNalpha (cleaved by sgsh)
59. S is linked to GlcAbeta
60. S is linked to GlcNAcalpha (cleaved by gnsa)
61. IdoAbeta is linked to S (cleaved by ids)
62. IdoAbeta is linked to GalNAcbeta (cleaved by idua)
63. GalNAcbeta is linked to S (cleaved by ARSB)
64. GalNAcbeta is linked to GlcAbeta (cleaved by hyal4)

Members (17): gnsa, hpse, gusb, arsb, idua, hexa, hyal2b, sgsh, ids, galns, hpse2, hyal4, glb1, hyal1, hgsnat, naglu, hexb

Compounds: Dermatan sulfate, Keratan sulfate, hyaluronan, (GalNAc)1 (GlcA)1 (S)1, (GlcA)1 (GlcNAc)2, (GlcA)2 (GlcNAc)2, Heparan sulfate, (GalNAc)2 (GlcA)1 (LIdoA)1 (S)3, (GlcA)1 (GlcNAc)1, (GlcA)2 (GlcN)1 (GlcNAc)1 (LIdoA)1 (S)4, (GlcA)1 (GlcNAc)1 (S)1, (GalNAc)2 (GlcA)1 (S)2, (GalNAc)2 (GlcA)1 (LIdoA)1 (S)2, (GlcA)2 (GlcN)1 (GlcNAc)1 (LIdoA)1 (S)3, (GalNAc)2 (GlcA)1 (S)1, (GlcA)2 (GlcNAc)1 (S)1, Chondroitin sulfate, (GlcA)2 (GlcN)1 (GlcNAc)1 (S)3, (GlcA)2 (GlcN)1 (GlcNAc)1 (S)2, (GlcA)2 (GlcNAc)2 (S)2, (GlcA)2 (GlcNAc)1 (S)2, (Gal)2 (GlcNAc)2 (S)3, (Gal)2 (GlcNAc)2 (S)2, (Gal)1 (GlcNAc)2 (S)2, (Gal)1 (GlcNAc)2 (S)1, (Gal)1 (GlcNAc)1 (S)1

Diagram labels: Hyaluronan; Chondroitin sulfate; Heparan sulfate; Keratan sulfate; Dermatan sulfate
References:
- Glycosaminoglycan degradation - Homo sapiens (human) KEGG. KEGG Pathway hsa00531
- Ghiselli G et al. (2016) Drugs affecting glycosaminoglycan metabolism. Drug Discov Today. PMID 27217160